MapMan bin: Nucleotide metabolism > deoxynucleotides > catabolism
Species: Brachypodium distachyon
Database: MapMan bin assignment (PLAZA 5.0)
Identifier: 6.3.3
Parent bin: Nucleotide metabolism > deoxynucleotides
Child terms with annotated genes: Nucleotide metabolism > deoxynucleotides > catabolism > dCMP deaminase (1); Nucleotide metabolism > deoxynucleotides > catabolism > deoxyuridine triphosphatase (DUT) (1); Nucleotide metabolism > deoxynucleotides > catabolism > deoxyguanidine triphosphatase (VEN4) (1)

Nucleotide metabolism > deoxynucleotides > catabolism > dCMP deaminase (1):
LOC100832858

Nucleotide metabolism > deoxynucleotides > catabolism > deoxyuridine triphosphatase (DUT) (1):
- LOC100837014 (deoxyuridine 5'-triphosphate nucleotidohydrolase)

Nucleotide metabolism > deoxynucleotides > catabolism > deoxyguanidine triphosphatase (VEN4) (1):
LOC100829783
